Organism: Solanum tuberosum
Source: MapMan bin assignment (PLAZA 5.0)

NACK-PQR signalling pathway (9):
PGSC0003DMG400012188, LOC102601363, PGSC0003DMG400030058, PGSC0003DMG400021649, LOC102593817, LOC102581424, LOC102585623, LOC102580899, PGSC0003DMG403005720

Katanin ATP-dependent microtubule severing complex (3):
- LOC102601996 (katanin p80 WD40 repeat-containing subunit B1 homolog)
- LOC102585178 (katanin p60 ATPase-containing subunit A1)
- PGSC0003DMG401021929

MapMan bin: Cell cycle organisation > cytokinesis > phragmoplast disassembly
Identifier: 13.4.4
Parent bin: Cell cycle organisation > cytokinesis
Child terms with annotated genes: Cell cycle organisation > cytokinesis > phragmoplast disassembly > NACK-PQR signalling pathway (9); Cell cycle organisation > cytokinesis > phragmoplast disassembly > Katanin ATP-dependent microtubule severing complex (3)
